Organism: Aegilops tauschii
Source: MapMan bin assignment (PLAZA 5.0)

Genes assigned to this bin (3):
- AET2Gv21032700
- AET2Gv20565900
- AET5Gv20989600

MapMan bin: Photosynthesis > photorespiration > glycolate oxidase
Identifier: 1.3.2
Parent bin: Photosynthesis > photorespiration
